Glycine, serine, alanine, and threonine metabolism in Winogradskyella jejuensis DSM 25330
Subsystem of EMBL GEMs Winogradskyella jejuensis DSM 25330, a genome-scale metabolic model of Winogradskyella jejuensis DSM 25330. It holds 3 reactions and 2 genes.
The model file names no subsystems; reactions are grouped by the subsystem or pathway that their identifiers have in BiGG, VMH, KEGG or MetaCyc, so a group may be only a fragment of its pathway.

1. Glycine C acetyltransferase  irreversible, EC 2.3.1.37
   L-2-Amino-3-oxobutanoate + CoA → Acetyl-CoA + Glycine  (cytosol)
   Genes: WP_073084047.1

2. L-allo-Threonine Aldolase, EC 4.1.2.5
   L-Allo-threonine → Acetaldehyde + Glycine  (cytosol)
   Genes: WP_073086090.1

3. Threonine aldolase, EC 4.1.2.5
   L-Threonine → Acetaldehyde + Glycine  (cytosol)
   Genes: WP_073086090.1

Genes: WP_073084047.1, WP_073086090.1